Organism: Davidia involucrata
Source: MapMan bin assignment (PLAZA 5.0)

Genes assigned to this bin (2):
- Dinv30970
- Dinv39875

MapMan bin: Vesicle trafficking > post-Golgi trafficking > clathrin coated vesicle (CCV) machinery > TPLATE cargo co-adaptor complex > component TWD40
Identifier: 22.3.1.7.4
Parent bin: Vesicle trafficking > post-Golgi trafficking > clathrin coated vesicle (CCV) machinery > TPLATE cargo co-adaptor complex
